Riboflavin metabolism - Mesorhizobium japonicum MAFF 303099
KEGG pathway mlo00740
Organism: Mesorhizobium japonicum MAFF 303099 (Prokaryotes > Bacteria > Alphaproteobacteria > Mesorhizobium)
The steps and any description are KEGG's general ones. This genome's genes are matched to them by orthology.
Class: Metabolism > Metabolism of cofactors and vitamins

Riboflavin biosynthesis, plants and bacteria, GTP => riboflavin/FMN/FAD (module M00125, partly present):
(1) GTP => 2,5-Diamino-6-(5-phospho-D-ribosylamino)pyrimidin-4(3H)-one. GTP + 4 H2O <=> Formate + 2,5-Diamino-6-(5-phospho-D-ribosylamino)pyrimidin-4(3H)-one + 2 Orthophosphate (R00425, EC 3.5.4.25). Catalysed by 3,4-dihydroxy 2-butanone 4-phosphate synthase / GTP cyclohydrolase II: mlr7463.
(2) 2,5-Diamino-6-(5-phospho-D-ribosylamino)pyrimidin-4(3H)-one => 5-Amino-6-(5'-phosphoribosylamino)uracil. 2,5-Diamino-6-(5-phospho-D-ribosylamino)pyrimidin-4(3H)-one + H2O <=> 5-Amino-6-(5'-phosphoribosylamino)uracil + Ammonia (R03459, EC 3.5.4.26). Catalysed by diaminohydroxyphosphoribosylaminopyrimidine deaminase / 5-amino-6-(5-phosphoribosylamino)uracil reductase: mlr8405.
(3) 5-Amino-6-(5'-phosphoribosylamino)uracil => 5-Amino-6-(5'-phospho-D-ribitylamino)uracil. 5-Amino-6-(5'-phospho-D-ribitylamino)uracil + NADP+ <=> 5-Amino-6-(5'-phosphoribosylamino)uracil + NADPH + H+ (R03458, EC 1.1.1.193). Catalysed by diaminohydroxyphosphoribosylaminopyrimidine deaminase / 5-amino-6-(5-phosphoribosylamino)uracil reductase: mlr8405.
(4) 5-Amino-6-(5'-phospho-D-ribitylamino)uracil => 5-Amino-6-(1-D-ribitylamino)uracil. Reaction R07280. No gene is listed for this step.
(5) New starting compound: D-Ribulose 5-phosphate => L-3,4-Dihydroxybutan-2-one 4-phosphate. D-Ribulose 5-phosphate <=> L-3,4-Dihydroxybutan-2-one 4-phosphate + Formate (R07281, EC 4.1.99.12). Catalysed by 3,4-dihydroxy 2-butanone 4-phosphate synthase / GTP cyclohydrolase II: mlr7463.
(6) 5-Amino-6-(1-D-ribitylamino)uracil + L-3,4-Dihydroxybutan-2-one 4-phosphate => 6,7-Dimethyl-8-(D-ribityl)lumazine. 5-Amino-6-(1-D-ribitylamino)uracil + L-3,4-Dihydroxybutan-2-one 4-phosphate <=> 6,7-Dimethyl-8-(D-ribityl)lumazine + 2 H2O + Orthophosphate (R04457, EC 2.5.1.78). Catalysed by 6,7-dimethyl-8-ribityllumazine synthase: mll7281, riboflavin synthase (mlr8409).
(7) 6,7-Dimethyl-8-(D-ribityl)lumazine => Riboflavin. 2 6,7-Dimethyl-8-(D-ribityl)lumazine <=> Riboflavin + 5-Amino-6-(1-D-ribitylamino)uracil (R00066, EC 2.5.1.9). Catalysed by riboflavin synthase: mlr8407.
(8) Riboflavin => FMN. ATP + Riboflavin <=> ADP + FMN (R00549, EC 2.7.1.26). Catalysed by riboflavin kinase / FMN adenylyltransferase: riboflavin kinase (mlr8243).
(9) FMN => FAD. ATP + FMN <=> Diphosphate + FAD (R00161, EC 2.7.7.2). Catalysed by riboflavin kinase / FMN adenylyltransferase: riboflavin kinase.

Further reactions:
FMN => Riboflavin. FMN + H2O <=> Riboflavin + Orthophosphate (R00548, EC 3.1.3.2). Catalysed by acid phosphatase (class A): mll2704.
Reduced FMN => Dimethylbenzimidazole. Reduced FMN + Oxygen <=> Dimethylbenzimidazole + D-Erythrose 4-phosphate + H2O (R09083, EC 1.13.11.79). Catalysed by 5,6-dimethylbenzimidazole synthase: mll7468.
FMN => Reduced FMN. Reduced FMN + NADP+ <=> FMN + NADPH + H+ (R05706, EC 1.5.1.38). Catalysed by FMN reductase: NADH-dependent FMN reductase (mlr5227).
